# RNA processing

Organism: Zea mays
Source: MapMan bin assignment (MapMan store resource 537)

RNA processing > pre-RNA splicing (234):
LOC100037818, LOC100191203, LOC100191289, LOC100191798, LOC100191822, LOC100191855, LOC100191858, LOC100192006, LOC100192551, LOC100192596, LOC100192719, LOC100192769, LOC100192821, LOC100192903, LOC100193012, LOC100193106, LOC100193186, LOC100193374, LOC100193568, LOC100193655, LOC100193767, LOC100193775, LOC100193784, LOC100194058, LOC100194225,
LOC100194272, LOC100194283, LOC100194361, LOC100216762, LOC100216905, LOC100217051, LOC100217127, LOC100217199, LOC100217203, LOC100217215, LOC100272396, LOC100272422, LOC100272442, LOC100272538, LOC100272550, LOC100272589, LOC100272749, LOC100272811, LOC100272843, LOC100272956, LOC100273521, LOC100273548, LOC100273852, LOC100273863, LOC100273898,
LOC100274281, LOC100274945, LOC100275088, LOC100275696, LOC100275742, LOC100276428, LOC100276999, LOC100277544, LOC100277950, LOC100279189, LOC100279564, LOC100279862, LOC100280029, LOC100280266, LOC100280490, LOC100280518, LOC100280612, LOC100281385, LOC100281884, LOC100281963, LOC100281981, LOC100282045, LOC100282114, LOC100282140, LOC100282309,
LOC100282336, LOC100282349, LOC100282486, LOC100282530, LOC100282531, LOC100282560, LOC100282621, LOC100282711, LOC100282822, LOC100282926, LOC100282961, LOC100282966, LOC100283023, LOC100283319, LOC100283326, LOC100283416, LOC100283511, LOC100283836, LOC100283922, LOC100284021, LOC100284054, LOC100284147, LOC100284238, LOC100284255, LOC100284316,
LOC100284614, LOC100284771, LOC100284891, LOC100285014, LOC100285019, LOC100285059, LOC100285313, LOC100285334, LOC100285502, LOC100285583, LOC100285628, LOC100285671, LOC100285722, LOC100285823, LOC100285873, LOC100285982, LOC100286002, LOC100286059, LOC100286213, LOC100286216, LOC100286339, LOC100286340, LOC100303837, LOC100304231, LOC100304259,
LOC100304428, LOC100381399, LOC100381523, LOC100381558, LOC100381791, LOC100381912, LOC100381978, LOC100382130, LOC100382393, LOC100382777, LOC100383202, LOC100383254, LOC100383468, LOC100383763, LOC100383935, LOC100384244, LOC100501457, LOC100501729, LOC100502246, LOC100502407, LOC100857066, LOC103625989, LOC103626713, LOC103627768, LOC103629005,
LOC103629533, LOC103630048, LOC103630231, LOC103630317, LOC103631172, LOC103632296, LOC103633373, LOC103633413, LOC103633484, LOC103634672, LOC103634705, LOC103635888, LOC103635955, LOC103636014, LOC103636462, LOC103638016, LOC103638709, LOC103639442, LOC103640981, LOC103643327, LOC103643333, LOC103643760, LOC103644332, LOC103645471, LOC103646582,
LOC103647704, LOC103649582, LOC103650321, LOC103650586, LOC103651483, LOC103651641, LOC103651644, LOC103651660, LOC103652188, LOC103652757, LOC103653151, LOC103653311, LOC103653436, LOC103653473, LOC103654351, LOC103654408, LOC103654569, LOC103654921, LOC103655334, LOC107275236, LOC109939167, LOC109943612, LOC109944832, LOC109945944, LOC114574136,
LOC541962, LOC542146, LOC542174, LOC542179, LOC542693, Zm00001d003772, Zm00001d004066, Zm00001d004470, Zm00001d008984, Zm00001d009547, Zm00001d015229, Zm00001d016569, Zm00001d017109, Zm00001d019476, Zm00001d020904, Zm00001d020905, Zm00001d021751, Zm00001d023900, Zm00001d025844, Zm00001d026006, Zm00001d026552, Zm00001d028789, Zm00001d029305, Zm00001d037504, Zm00001d041673,
Zm00001d042113, Zm00001d042342, Zm00001d042413, Zm00001d042557, Zm00001d043917, Zm00001d045330, Zm00001d045903, Zm00001d049980, Zm00001d054001

RNA processing > RNA modification (212):
IDP798, LOC100191276, LOC100191435, LOC100191823, LOC100191952, LOC100191959, LOC100192484, LOC100192488, LOC100193119, LOC100193157, LOC100193161, LOC100193265, LOC100193421, LOC100193430, LOC100193454, LOC100193484, LOC100193629, LOC100193637, LOC100193915, LOC100193941, LOC100194033, LOC100194063, LOC100217092, LOC100217116, LOC100217137,
LOC100217212, LOC100272317, LOC100272349, LOC100272393, LOC100272428, LOC100272445, LOC100272459, LOC100272508, LOC100272611, LOC100272613, LOC100273034, LOC100273070, LOC100273106, LOC100273452, LOC100273802, LOC100273812, LOC100273984, LOC100274006, LOC100274276, LOC100274382, LOC100274384, LOC100274408, LOC100274475, LOC100274553, LOC100274674,
LOC100274689, LOC100275038, LOC100275494, LOC100275594, LOC100276330, LOC100276896, LOC100276957, LOC100277160, LOC100277845, LOC100278013, LOC100278565, LOC100278777, LOC100278989, LOC100279072, LOC100279201, LOC100279238, LOC100279244, LOC100279258, LOC100279987, LOC100280033, LOC100280058, LOC100280109, LOC100280192, LOC100280198, LOC100280286,
LOC100280371, LOC100280375, LOC100280406, LOC100280508, LOC100280567, LOC100280946, LOC100281191, LOC100281493, LOC100281658, LOC100282115, LOC100282152, LOC100282574, LOC100283584, LOC100283589, LOC100283773, LOC100283973, LOC100284263, LOC100284798, LOC100284863, LOC100285156, LOC100285206, LOC100285271, LOC100285719, LOC100285786, LOC100285816,
LOC100285845, LOC100285931, LOC100285979, LOC100304208, LOC100381582, LOC100381631, LOC100381696, LOC100381986, LOC100382126, LOC100382564, LOC100382589, LOC100382673, LOC100382753, LOC100383052, LOC100383150, LOC100383436, LOC100383580, LOC100383598, LOC100501712, LOC100502368, LOC103625872, LOC103625923, LOC103626282, LOC103626926, LOC103627749,
LOC103628030, LOC103629640, LOC103630287, LOC103630598, LOC103630654, LOC103631143, LOC103632446, LOC103633474, LOC103633590, LOC103633605, LOC103634479, LOC103634881, LOC103635013, LOC103635534, LOC103635731, LOC103637344, LOC103637967, LOC103638013, LOC103638062, LOC103638106, LOC103638439, LOC103639211, LOC103639367, LOC103639610, LOC103640921,
LOC103641217, LOC103641349, LOC103641415, LOC103641426, LOC103641439, LOC103641482, LOC103641568, LOC103641878, LOC103641974, LOC103642206, LOC103643542, LOC103643777, LOC103645590, LOC103645932, LOC103646013, LOC103646885, LOC103646942, LOC103647022, LOC103647268, LOC103648775, LOC103650815, LOC103651305, LOC103651353, LOC103651494, LOC103653026,
LOC109941429, LOC109942023, LOC109942741, LOC109943600, URM1, Zm00001d000325, Zm00001d000384, Zm00001d002008, Zm00001d002044, Zm00001d004429, Zm00001d004458, Zm00001d009089, Zm00001d011952, Zm00001d012429, Zm00001d014379, Zm00001d016073, Zm00001d021105, Zm00001d025191, Zm00001d026468, Zm00001d030281, Zm00001d031033, Zm00001d033733, Zm00001d034273, Zm00001d034301, Zm00001d034660,
Zm00001d035127, Zm00001d035292, Zm00001d036595, Zm00001d037394, Zm00001d038279, Zm00001d039502, Zm00001d040140, Zm00001d042071, Zm00001d042110, Zm00001d044377, Zm00001d047072, Zm00001d049568

RNA processing > RNA export (46):
LOC100191475, LOC100192649, LOC100192866, LOC100193209, LOC100193327, LOC100193488, LOC100193503, LOC100272607, LOC100272743, LOC100273717, LOC100276530, LOC100276843, LOC100278324, LOC100278489, LOC100278712, LOC100279473, LOC100279524, LOC100280157, LOC100280336, LOC100280804, LOC100283515, LOC100283725, LOC100283954, LOC100284444, LOC100285144,
LOC100285717, LOC100286049, LOC100304252, LOC100384700, LOC100502008, LOC103625787, LOC103631020, LOC103632647, LOC103633416, LOC103633501, LOC103635172, LOC103635767, LOC103639133, LOC103644232, LOC103647839, LOC103652539, LOC103655932, Zm00001d011150, Zm00001d022346, Zm00001d041431, Zm00001d049879

RNA processing > RNA homeostasis (207):
LOC100126898, LOC100191432, LOC100191462, LOC100191586, LOC100191587, LOC100191611, LOC100191766, LOC100191788, LOC100192110, LOC100192788, LOC100192851, LOC100192964, LOC100193137, LOC100193183, LOC100193230, LOC100193321, LOC100193409, LOC100193574, LOC100193688, LOC100193813, LOC100193927, LOC100194030, LOC100194141, LOC100194374, LOC100194408,
LOC100216671, LOC100216708, LOC100216804, LOC100216860, LOC100217316, LOC100272651, LOC100272775, LOC100272835, LOC100272873, LOC100273358, LOC100273450, LOC100274401, LOC100275780, LOC100275781, LOC100275868, LOC100276590, LOC100277562, LOC100278143, LOC100278146, LOC100279265, LOC100279432, LOC100279503, LOC100279507, LOC100279626, LOC100279717,
LOC100280057, LOC100280237, LOC100280326, LOC100280382, LOC100280461, LOC100280575, LOC100280629, LOC100280658, LOC100280678, LOC100280761, LOC100280983, LOC100281195, LOC100281429, LOC100281694, LOC100281965, LOC100282075, LOC100282102, LOC100282188, LOC100282288, LOC100282327, LOC100282356, LOC100282437, LOC100282553, LOC100282580, LOC100282695,
LOC100282788, LOC100283191, LOC100283567, LOC100283683, LOC100283795, LOC100283893, LOC100283928, LOC100283962, LOC100284101, LOC100284282, LOC100284566, LOC100284724, LOC100284932, LOC100285172, LOC100285198, LOC100304236, LOC100304387, LOC100304415, LOC100381591, LOC100381661, LOC100381668, LOC100381870, LOC100382091, LOC100382170, LOC100382178,
LOC100382436, LOC100382646, LOC100382718, LOC100382927, LOC100383056, LOC100383288, LOC100383372, LOC100383823, LOC100383837, LOC100383871, LOC100384257, LOC100384297, LOC100384304, LOC100384492, LOC100384536, LOC100384817, LOC100384862, LOC100501093, LOC100501174, LOC100502129, LOC100502409, LOC100856959, LOC100857032, LOC103626486, LOC103627215,
LOC103627442, LOC103627664, LOC103628557, LOC103628560, LOC103630161, LOC103630321, LOC103630731, LOC103631509, LOC103633224, LOC103634889, LOC103634911, LOC103635313, LOC103635858, LOC103635880, LOC103636269, LOC103636432, LOC103637295, LOC103637470, LOC103638180, LOC103638336, LOC103638749, LOC103641667, LOC103642014, LOC103642749, LOC103643076,
LOC103643788, LOC103643848, LOC103643975, LOC103645318, LOC103645477, LOC103645758, LOC103645815, LOC103646424, LOC103646667, LOC103647118, LOC103647171, LOC103647897, LOC103648441, LOC103649602, LOC103649701, LOC103649964, LOC103650540, LOC103650585, LOC103650711, LOC103650933, LOC103651256, LOC103651371, LOC103651400, LOC103653357, LOC103653663,
LOC103654004, LOC103654098, LOC103654245, LOC109942377, LOC113939972, LOC732749, Zm00001d002336, Zm00001d011014, Zm00001d018546, Zm00001d019468, Zm00001d020113, Zm00001d025227, Zm00001d026328, Zm00001d026528, Zm00001d028141, Zm00001d028461, Zm00001d029833, Zm00001d032526, Zm00001d033842, Zm00001d034690, Zm00001d035042, Zm00001d036182, Zm00001d036997, Zm00001d038492, Zm00001d038671,
Zm00001d039699, Zm00001d041265, Zm00001d042219, Zm00001d042612, Zm00001d046180, Zm00001d047831, Zm00001d051123

RNA processing > mRNA silencing (87):
LOC100037819 LOC100192817 LOC100192986 LOC100193617 LOC100193970 LOC100273637 LOC100273670 LOC100274020 LOC100274261 LOC100274309 LOC100275262 LOC100279372 LOC100280218 LOC100281521 LOC100283601 LOC100284085 LOC100285680 LOC100286176 LOC100304391 LOC100381417 LOC100381550 LOC100381756 LOC100381988 LOC100382107 LOC100382828
LOC100383161 LOC100383366 LOC100383501 LOC100383526 LOC100383555 LOC100383828 LOC100384227 LOC100384626 LOC100500963 LOC100501283 LOC100501728 LOC100502483 LOC103625708 LOC103626078 LOC103626268 LOC103626484 LOC103626964 LOC103629289 LOC103629795 LOC103630169 LOC103630322 LOC103631822 LOC103631972 LOC103634435 LOC103635172
LOC103636643 LOC103637342 LOC103637703 LOC103638373 LOC103638431 LOC103638848 LOC103638899 LOC103639449 LOC103640184 LOC103640803 LOC103641968 LOC103643852 LOC103644392 LOC103645842 LOC103645999 LOC103647943 LOC103648849 LOC103649278 LOC103650615 LOC103651679 LOC103652964 LOC103653855 LOC103655412 LOC541879 LOC732796
Zm00001d006346 Zm00001d015824 Zm00001d018152 Zm00001d018785 Zm00001d021133 Zm00001d022054 Zm00001d039815 Zm00001d044397 Zm00001d046814 Zm00001d046965 Zm00001d047626 Zm00001d048236

RNA processing > organelle machinery (165):
grmzm5g836994, grmzm5g851769, LOC100125654, LOC100126359, LOC100126360, LOC100191146, LOC100191295, LOC100191381, LOC100191386, LOC100191417, LOC100191483, LOC100191499, LOC100192474, LOC100192515, LOC100193118, LOC100193292, LOC100193526, LOC100194271, LOC100194294, LOC100272285, LOC100272318, LOC100272746, LOC100273089, LOC100273872, LOC100273919,
LOC100274547, LOC100276080, LOC100276440, LOC100276543, LOC100276961, LOC100277147, LOC100277394, LOC100277821, LOC100279262, LOC100279410, LOC100279772, LOC100280005, LOC100280409, LOC100280454, LOC100281211, LOC100281348, LOC100281387, LOC100281604, LOC100281801, LOC100281840, LOC100281887, LOC100282223, LOC100282806, LOC100282986, LOC100283042,
LOC100283286, LOC100283778, LOC100283837, LOC100283838, LOC100284207, LOC100284554, LOC100284661, LOC100284899, LOC100285364, LOC100286015, LOC100304360, LOC100381568, LOC100381589, LOC100381772, LOC100381976, LOC100382076, LOC100382576, LOC100382871, LOC100383040, LOC100383260, LOC100383403, LOC100383512, LOC100501514, LOC100501766, LOC101202727,
LOC103625830, LOC103626239, LOC103626368, LOC103626744, LOC103627548, LOC103627701, LOC103628968, LOC103629684, LOC103630172, LOC103630373, LOC103630659, LOC103630687, LOC103630763, LOC103631696, LOC103631773, LOC103631821, LOC103631988, LOC103632023, LOC103632122, LOC103632127, LOC103633371, LOC103633383, LOC103633546, LOC103635902, LOC103636058,
LOC103636169, LOC103637767, LOC103637971, LOC103638369, LOC103638756, LOC103640719, LOC103641124, LOC103641662, LOC103641674, LOC103642143, LOC103642486, LOC103642614, LOC103642854, LOC103643177, LOC103643360, LOC103646293, LOC103647935, LOC103648228, LOC103649619, LOC103649696, LOC103650031, LOC103650492, LOC103651068, LOC103651081, LOC103651234,
LOC103651307, LOC103651544, LOC103651615, LOC103654223, LOC103654637, LOC103654647, LOC103654790, LOC103654858, LOC107521954, LOC109939195, LOC109942742, LOC112163627, LOC114574132, LOC114680592, LOC541812, LOC541870, LOC542118, LOC542277, LOC732768, LOC732779, LOC732792, matK, PPR10, q6r9f2, RH3B,
Zm00001d002421, Zm00001d003047, Zm00001d004317, Zm00001d007518, Zm00001d014483, Zm00001d025656, Zm00001d028901, Zm00001d029764, Zm00001d030208, Zm00001d031526, Zm00001d031872, Zm00001d033742, Zm00001d037260, Zm00001d044825, Zm00001d051455

Identifier: 16
Child terms with annotated genes: RNA processing > pre-RNA splicing (234); RNA processing > RNA modification (212); RNA processing > RNA export (46); RNA processing > RNA homeostasis (207); RNA processing > mRNA silencing (87); RNA processing > organelle machinery (165)
